# Chromatin organisation > post-translational histone modification > PRC1 bifunctional histone ubiquitination and methylation reader complex > associated factors > regulatory protein (VAL)

Organism: Oryza sativa ssp. japonica
Source: MapMan bin assignment (PLAZA 5.0)

Genes assigned to this bin (2):
- LOC4343608 (B3 domain-containing protein Os07g0563300-like)
- LOC4344293 (B3 domain-containing protein Os07g0679700-like)

Identifier: 12.3.6.2.3
Parent bin: Chromatin organisation > post-translational histone modification > PRC1 bifunctional histone ubiquitination and methylation reader complex > associated factors
